AGORA2 Clostridium acetobutylicum ATCC 824: Fatty acid oxidation
Organism: Clostridium acetobutylicum ATCC 824
4 reactions and 12 genes.

1. acetyl-CoA C-acyltransferase (butanoyl-CoA) (r), EC 2.3.1.16
   Acetyl-CoA + Butanoyl-CoA <=> 3-Oxohexanoyl-CoA + CoA  (cytosol)
   Genes: g.602.peg.3186 or g.602.peg.2101

2. Acetyl Coenzyme A Carboxylase, EC 6.4.1.2
   Acetyl-CoA + ATP + Bicarbonate => ADP + H+ + Malonyl-CoA + phosphate  (cytosol)
   Genes: g.602.peg.1493

3. Malonyl Coenzyme A-Acp Transacylase, EC 2.3.1.85
   acyl carrier protein + Malonyl-CoA <=> CoA + Malonyl-[acyl-carrier protein]  (cytosol)
   Genes: g.602.peg.1482 or g.602.peg.606 or g.602.peg.3469 or g.602.peg.2010

4. Acetyl Coenzyme A Acp Transacylase, EC 2.3.1.38
   acyl carrier protein + Acetyl-CoA <=> Acetyl-ACP + CoA  (cytosol)
   Genes: (g.602.peg.3675 or g.602.peg.307) and (g.602.peg.3488 or g.602.peg.3219 or g.602.peg.1042)